Brassinosteroid biosynthesis II

Organism: Capsicum annuum
Source: Plant Reactome R-CAN-1119456; GO: brassinosteroid biosynthetic process (GO:0016132)

Inferred computationally, by protein orthology, from the curated rice pathway; names of forms and residue numbers follow that pathway's proteins.

Parent pathway: Hormone signaling, transport, and metabolism

Steps (the source gives no order):

(1) (22alpha)-hydroxy-campest-4-en-3-one+NADPH->(22alpha)-hydroxy-5alpha-campestan-3-one+NADP+
Inputs: (22alpha)-hydroxy-campest-4-en-3-one + NADPH + H+
Outputs: (22alpha)-hydroxy-5alpha-campestan-3-one + NADP+
Takes place in: cytosol
Catalysed by: 3-oxo-5-alpha-steroid 4-dehydrogenase, 3-oxo-5-alpha-steroid 4-dehydrogenase activity (EC 1.3.99.5)
Where:
  (22alpha)-hydroxy-campest-4-en-3-one = (22S)-22-hydroxycampest-4-en-3-one
  (22alpha)-hydroxy-5alpha-campestan-3-one = (5alpha,22S,24R)-22-hydroxyergostan-3-one
  3-oxo-5-alpha-steroid 4-dehydrogenase = any of Homologues of 3-oxo-5-alpha-steroid 4-dehydrogenase (LOC_OS01G63260.1), LOC107870238, T459_01420, Homologues of 3-oxo-5-alpha-steroid 4-dehydrogenase (LOC_OS07G06800.1)
  Homologues of 3-oxo-5-alpha-steroid 4-dehydrogenase (LOC_OS01G63260.1) = any of T459_25659, LOC107842109, LOC107877138
  Homologues of 3-oxo-5-alpha-steroid 4-dehydrogenase (LOC_OS07G06800.1) = any of LOC107851655, LOC107849839, LOC107850056

(2) campest-4-en-3-one+NADPH->(5alpha)-campestan-3-one+NADP+
Inputs: campest-4-en-3-one + NADPH + H+
Outputs: (5alpha)-campestan-3-one + NADP+
Takes place in: cytosol
Catalysed by: Homologues of 3-oxo-5-alpha-steroid 4-dehydrogenase (LOC_OS01G63260.1), oxidoreductase activity, acting on the CH-CH group of donors, NAD or NADP as acceptor (EC 1.3.1)

Members (8): LOC107842109, LOC107849839, LOC107850056, LOC107851655, LOC107870238, LOC107877138, T459_01420, T459_25659